Organism: Trochodendron aralioides
Source: MapMan bin assignment (PLAZA 5.0)

Genes assigned to this bin (13):
TAR362G1117, TAR369G0425, TAR374G0269, TAR375G0326, TAR381G1472, TAR623G0188, TAR623G0828, TAR623G1610, TAR625G0438, TAR628G0791, TAR629G2909, TAR633G1079, TAR636G2917

MapMan bin: Multi-process regulation > phosphatidylinositol and inositol phosphate system > degradation > 5-phosphatase activities > type-I inositol-polyphosphate 5-phosphatase
Identifier: 27.5.2.4.1
Parent bin: Multi-process regulation > phosphatidylinositol and inositol phosphate system > degradation > 5-phosphatase activities
